L-threonine degradation via oxydo-reductase pathway in Actinokineospora auranticolor

Class: Amino-acid degradation. Proteins placed by automatic annotation (unreviewed entries).

Sub-pathway: glycine from L-threonine
Step 1 of 2: L-threonine 3-dehydrogenase (EC 1.1.1.103). Genes: tdh (CLV40_106296, A0A2S6GSB4)
  L-threonine + NAD(+) = (2S)-2-amino-3-oxobutanoate + NADH + H(+) [RHEA:13161]
Step 2 of 2: glycine C-acetyltransferase (EC 2.3.1.29). Genes: kbl (CLV40_106297, A0A2S6GS60)
  glycine + acetyl-CoA = (2S)-2-amino-3-oxobutanoate + CoA [RHEA:20736]
